Methylglyoxal degradation in Francisella frigiditurris

Class: Secondary metabolite metabolism. Proteins placed by automatic annotation (unreviewed entries).

Sub-pathway: (R)-lactate from methylglyoxal
Step 1 of 2: lactoylglutathione lyase (EC 4.4.1.5). Genes: gloA (KX01_1102, A0A1J0KUA2)
  (R)-S-lactoylglutathione = methylglyoxal + glutathione [RHEA:19069]
Step 2 of 2: hydroxyacylglutathione hydrolase (EC 3.1.2.6). Genes: gloB (KX01_911, A0A1J0KTL5)
  an S-(2-hydroxyacyl)glutathione + H2O = a 2-hydroxy carboxylate + glutathione + H(+) [RHEA:21864]
